Organism: Zoysia japonica ssp. nagirizaki
Source: MapMan bin assignment (PLAZA 5.0)

Genes assigned to this bin (2):
- Zjn_sc00002.1.g01220.1.sm.mkhc
- Zjn_sc00003.1.g00490.1.sm.mkhc

MapMan bin: Vesicle trafficking > post-Golgi trafficking > clathrin coated vesicle (CCV) machinery > AP-2 cargo adaptor complex > large subunit beta (AP1/2B)
Identifier: 22.3.1.3.2
Parent bin: Vesicle trafficking > post-Golgi trafficking > clathrin coated vesicle (CCV) machinery > AP-2 cargo adaptor complex
